Organism: Balaeniceps rex. Proteins placed by automatic annotation (unreviewed entries).

Sub-pathway: hypotaurine from L-cysteine
Step 1 of 2: cysteine dioxygenase (EC 1.13.11.20). Genes: Cdo1 (BALREX_R04852, A0A7L2UAI5)
  L-cysteine + O2 = 3-sulfino-L-alanine + H(+) [RHEA:20441]

Pathway: taurine biosynthesis (organosulfur biosynthesis) in Balaeniceps rex.
